A KEGG organism pathway
Organism: Perognathus longimembris pacificus (Pacific pocket mouse) (Eukaryotes > Animals > Mammals > Rodents)
The steps and any description are KEGG's general ones. This genome's genes are matched to them by orthology.

## Interactions and regulation (reference wiring, genes placed by orthology)
* Mc2r binds Mrap.
* Pomc activates Mc2r.
* Mc2r activates 125352423 [GNAS]/125353923 [GNAS].
* 125352423 [GNAS]/125353923 [GNAS] activates Adcy1 group (Adcy1, Adcy2, Adcy3, Adcy4, Adcy5, Adcy6, Adcy7, Adcy8, Adcy9, 125345042 [ADCY4]).
* Adcy1 group activates 3',5'-Cyclic AMP.
* 3',5'-Cyclic AMP activates Prkaca/Prkacb.
* Prkaca/Prkacb inhibits Kcnk2.
* Prkaca/Prkacb activates Nr5a1, Nr4a1, Sp1, Pbx1 and Creb1 group (Creb1, Atf2, Atf4, Creb3, Creb3l2, Creb3l3, Creb3l4, Creb3l1, Creb5, Atf6b).
* Nr5a1 induces expression of 125346105 [CYP17A], Star and Nceh1.
* Kcnk2 indirectly activates Cacna1g/Cacna1h/Cacna1i.
* Creb1 group induces expression of Star, 125346105 [CYP17A] and Nceh1.
* Pbx1 induces expression of 125346105 [CYP17A], Star and Nceh1.
* Sp1 induces expression of 125346105 [CYP17A], Star and Nceh1.
* Nr4a1 induces expression of 125346105 [CYP17A], Star and Nceh1.
* Agt activates Agtr1.
* Agtr1 activates Gnaq/Gna11.
* Gnaq/Gna11 activates Plcb2 group (Plcb2, Plcb4, Plcb1, Plcb3).
* Gnaq/Gna11 indirectly inhibits Kcnk2.
* Plcb2 group activates D-myo-Inositol 1,4,5-trisphosphate.
* D-myo-Inositol 1,4,5-trisphosphate activates Itpr1/Itpr2/Itpr3.
* Nr0b1 inhibits Nr5a1.
* Calcium cation inhibits Kcnk2.

## Genes
* 125345257: 3 beta-hydroxysteroid dehydrogenase/Delta 5-->4-isomerase type 1-like [K00070; EC 1.1.1.145, 5.3.3.1]
* 125345261: 3 beta-hydroxysteroid dehydrogenase/Delta 5-->4-isomerase type 1-like [K00070; EC 1.1.1.145, 5.3.3.1]
* 125355478: 3 beta-hydroxysteroid dehydrogenase/Delta 5-->4-isomerase type 1-like [K00070; EC 1.1.1.145, 5.3.3.1]
* 125355483: 3 beta-hydroxysteroid dehydrogenase/Delta 5-->4-isomerase type 1-like [K00070; EC 1.1.1.145, 5.3.3.1]
* 125368228: cholesterol monooxygenase (side-chain-cleaving) [K00498; EC 1.14.15.6]
* 125346105: steroid 17alpha-monooxygenase / 17alpha-hydroxyprogesterone deacetylase [K00512; EC 1.14.14.19, 1.14.14.32]
* 125352748: steroid 21-monooxygenase [K00513; EC 1.14.14.16]
* Agtr1 (125342450): type-1 angiotensin II receptor [K04166]
* Mc2r (125363960): adrenocorticotropic hormone receptor [K04200]
* Prkaca (125348811): cAMP-dependent protein kinase catalytic subunit alpha [K04345; EC 2.7.11.11]
* Prkacb (125355340): LOW QUALITY PROTEIN: cAMP-dependent protein kinase catalytic subunit beta [K04345; EC 2.7.11.11]
* Atf4 (125358158): cyclic AMP-dependent transcription factor ATF-4 [K04374]
* Atf2 (125350538): LOW QUALITY PROTEIN: cyclic AMP-dependent transcription factor ATF-2 [K04450]
* Nr4a1 (125364508): nuclear receptor subfamily 4 group A member 1 [K04465]
* 125352423: neuroendocrine secretory protein 55-like [K04632]
* 125353923: guanine nucleotide-binding protein G(s) subunit alpha isoforms XLas isoform X1 [K04632]
* Gnaq (125340416): guanine nucleotide-binding protein G(q) subunit alpha [K04634]
* Gna11 (125348648): guanine nucleotide-binding protein subunit alpha-11 [K04635]
* Sp1 (125364008): transcription factor Sp1 isoform X1 [K04684]
* Cacna1c (125342716): LOW QUALITY PROTEIN: voltage-dependent L-type calcium channel subunit alpha-1C [K04850]
* Cacna1d (125358578): voltage-dependent L-type calcium channel subunit alpha-1D isoform X1 [K04851]
* Cacna1f (125343296): voltage-dependent L-type calcium channel subunit alpha-1F [K04853]
* Cacna1g (125365648): LOW QUALITY PROTEIN: voltage-dependent T-type calcium channel subunit alpha-1G [K04854]
* Cacna1h (125340791): voltage-dependent T-type calcium channel subunit alpha-1H isoform X1 [K04855]
* Cacna1i (125347185): LOW QUALITY PROTEIN: voltage-dependent T-type calcium channel subunit alpha-1I [K04856]
* Cacna1s (125360227): LOW QUALITY PROTEIN: voltage-dependent L-type calcium channel subunit alpha-1S [K04857]
* Kcna4 (125361828): potassium voltage-gated channel subfamily A member 4 [K04877]
* Kcnk2 (125359809): potassium channel subfamily K member 2 isoform X1 [K04913]
* Kcnk3 (125356655): potassium channel subfamily K member 3 [K04914]
* Itpr1 (125358763): inositol 1,4,5-trisphosphate receptor type 1 isoform X1 [K04958]
* Itpr2 (125342841): LOW QUALITY PROTEIN: inositol 1,4,5-trisphosphate receptor type 2 [K04959]
* Itpr3 (125352691): inositol 1,4,5-trisphosphate receptor type 3 [K04960]
* Pomc (125356932): proopiomelanocortin [K05228]
* Plcb2 (125340765): 1-phosphatidylinositol 4,5-bisphosphate phosphodiesterase beta-2 isoform X1 [K05858; EC 3.1.4.11]
* Plcb4 (125353265): 1-phosphatidylinositol 4,5-bisphosphate phosphodiesterase beta-4 isoform X1 [K05858; EC 3.1.4.11]
* Plcb1 (125353267): 1-phosphatidylinositol 4,5-bisphosphate phosphodiesterase beta-1 isoform X1 [K05858; EC 3.1.4.11]
* Plcb3 (125362680): 1-phosphatidylinositol 4,5-bisphosphate phosphodiesterase beta-3 isoform X1 [K05858; EC 3.1.4.11]
* Creb1 (125350355): cyclic AMP-responsive element-binding protein 1 isoform X1 [K05870]
* Adcy1 (125345732): adenylate cyclase type 1 [K08041; EC 4.6.1.1]
* Adcy2 (125367715): adenylate cyclase type 2 [K08042; EC 4.6.1.1]
* Adcy3 (125356676): adenylate cyclase type 3 isoform X1 [K08043; EC 4.6.1.1]
* 125345042: adenylate cyclase 4 [K08044; EC 4.6.1.1]
* Adcy4 (125363469): LOW QUALITY PROTEIN: adenylate cyclase type 4 [K08044; EC 4.6.1.1]
* Adcy5 (125351778): adenylate cyclase type 5 [K08045; EC 4.6.1.1]
* Adcy6 (125365347): adenylate cyclase type 6 isoform X1 [K08046; EC 4.6.1.1]
* Adcy7 (125358478): adenylate cyclase type 7 isoform X1 [K08047; EC 4.6.1.1]
* Adcy8 (125360503): adenylate cyclase type 8 isoform X1 [K08048; EC 4.6.1.1]
* Adcy9 (125340976): adenylate cyclase type 9 isoform X1 [K08049; EC 4.6.1.1]
* Nr5a1 (125348818): steroidogenic factor 1 [K08560]
* Nr0b1 (125344017): nuclear receptor subfamily 0 group B member 1 [K08562]
* Creb5 (125346776): cyclic AMP-responsive element-binding protein 5 isoform X1 [K09047]
* Creb3 (125339860): cyclic AMP-responsive element-binding protein 3 isoform X1 [K09048]
* Creb3l2 (125347188): cyclic AMP-responsive element-binding protein 3-like protein 2 [K09048]
* Creb3l3 (125348600): cyclic AMP-responsive element-binding protein 3-like protein 3 [K09048]
* Creb3l4 (125359105): cyclic AMP-responsive element-binding protein 3-like protein 4 [K09048]
* Creb3l1 (125362185): cyclic AMP-responsive element-binding protein 3-like protein 1 isoform X1 [K09048]
* Atf6b (125352747): cyclic AMP-dependent transcription factor ATF-6 beta isoform X1 [K09049]
* Pbx1 (125359649): pre-B-cell leukemia transcription factor 1 isoform X1 [K09355]
* Agt (125367128): angiotensinogen [K09821]
* Ldlr (125348726): low-density lipoprotein receptor [K12473]
* Scarb1 (125349214): scavenger receptor class B member 1 isoform X1 [K13885]
* Nceh1 (125351972): neutral cholesterol ester hydrolase 1 [K14349; EC 3.1.1.-]
* Orai1 (125349150): calcium release-activated calcium channel protein 1 [K16056]
* Star (125339243): steroidogenic acute regulatory protein, mitochondrial [K16931]
* Pde8a (125338838): high affinity cAMP-specific and IBMX-insensitive 3',5'-cyclic phosphodiesterase 8 [K18437; EC 3.1.4.53]
* Pde8b (125340016): high affinity cAMP-specific and IBMX-insensitive 3',5'-cyclic phosphodiesterase 8 [K18437; EC 3.1.4.53]
* Mrap (125351184): melanocortin-2 receptor accessory protein [K22398]

The pathway described above: Cortisol synthesis and secretion - Perognathus longimembris pacificus (Pacific pocket mouse)
KEGG pathway plop04927
Class: Organismal Systems > Endocrine system
